# GPT
Organism: Homo sapiens
Evidence: text mining, prediction, high-throughput screens or automatic expansion of pathway diagrams; not curated as such by hand
Identifier: P24298
Protein name: Alanine aminotransferase 1

Text-mined or predicted regulation:
1. AR (Androgen receptor) induces transcription of GPT [ExTRI; PMID 22167351]
2. IRF1 (Interferon regulatory factor 1) induces transcription of GPT [GEREDB; PMID 19628072]
3. MAX (Protein max) induces transcription of GPT [ExTRI; PMID 20454512]
4. MXD1 (Max dimerization protein 1) induces transcription of GPT [ExTRI; PMID 20454512]
5. MYC (Myc proto-oncogene protein) induces transcription of GPT [ExTRI; PMID 20454512]
6. ZNF160 (Zinc finger protein 160) induces transcription of GPT [ExTRI; PMID 12367739]
7. Transcription factors without a cited paper, each regulates transcription of GPT: CEBPA [ARACNe-GTEx, PAZAR, DoRothEA confidence D]; ESR1, TFAP2C [PAZAR, DoRothEA confidence D]; ESRRA [ENCODE-proximal]; HNF4A [ENCODE-proximal, PAZAR, DoRothEA confidence D]